Lipid IV(A) biosynthesis in Chryseobacterium hagamense

Class: Glycolipid biosynthesis. Proteins placed by automatic annotation (unreviewed entries).

Sub-pathway: lipid IV(A) from (3R)-3-hydroxytetradecanoyl-[acyl-carrier-protein] and UDP-N-acetyl-alpha-D-glucosamine
Step 2 of 6: UDP-3-O-acyl-N-acetylglucosamine deacetylase (EC 3.5.1.108); 3-hydroxyacyl-[acyl-carrier-protein] dehydratase (EC 4.2.1.59). Genes: fabZ (CHA01nite_18810, A0A511YLS2)
  a UDP-3-O-[(3R)-3-hydroxyacyl]-N-acetyl-alpha-D-glucosamine + H2O = a UDP-3-O-[(3R)-3-hydroxyacyl]-alpha-D-glucosamine + acetate [RHEA:67816]
  a (3R)-hydroxyacyl-[ACP] = a (2E)-enoyl-[ACP] + H2O [RHEA:13097]
Step 6 of 6: tetraacyldisaccharide 4'-kinase (EC 2.7.1.130). Genes: lpxK (CHA01nite_17900, A0A511YLL0)
  a lipid A disaccharide + ATP = a lipid IVA + ADP + H(+) [RHEA:67840]
